Enzyme classification > EC_2 transferases > EC_2.6 transferase transferring nitrogenous group
Miscanthus sinensis, MapMan bin assignment (PLAZA 5.0)

Identifier: 50.2.6
Parent bin: Enzyme classification > EC_2 transferases

Genes assigned to this bin (1):
- Misin07G103500
